EMBL GEMs Melissococcus plutonius S1: genome-scale metabolic model of Melissococcus plutonius S1
Built automatically with CarveMe from the RefSeq genome (Machado et al. 2018, PMID 30192979).

The model has 926 reactions, 713 metabolites and 360 genes. Metabolites by compartment: cytosol 537, extracellular space 121, periplasm 55.
The model file names no subsystems; reactions are grouped by the subsystem or pathway that their identifiers have in BiGG, VMH, KEGG or MetaCyc, so a group may be only a fragment of its pathway.

Subsystems (reactions, genes):
- Exchange and demand reactions: 121, 0
- Cell Envelope Biosynthesis: 100, 28
- Transport: 76, 65
- Glycerophospholipid metabolism: 70, 6
- Nucleotide Salvage Pathway: 68, 30
- Alternate Carbon Metabolism: 66, 48
- Cofactor and Prosthetic Group Biosynthesis: 56, 36
- Transport, extracellular: 37, 10
- Transport, Inner Membrane: 34, 9
- Transport, Outer Membrane Porin: 20, 0
- Purine and Pyrimidine Biosynthesis: 20, 15
- Glycolysis / Gluconeogenesis: 17, 25
- Tyrosine, Tryptophan, and Phenylalanine Metabolism: 13, 10
- Methionine Metabolism: 12, 4
- Pyruvate metabolism: 11, 9
- Carbohydrates and related molecules: 10, 8
- Pentose phosphate pathway: 10, 8
- Cysteine Metabolism: 9, 7
- Membrane Lipid Metabolism: 8, 5
- Inorganic Ion Transport and Metabolism: 8, 5
- Folate Metabolism: 8, 5
- Oxidative Phosphorylation: 7, 6
- Reactions with no subsystem: 7, 5
- Nucleotides and nucleic acids: 7, 4
- Arginine and proline metabolism: 6, 4
- Sterol Biosynthesis: 6, 3
- Methylglyoxal Metabolism: 5, 4
- Vitamins and Cofactor Biosynthesis: 5, 3
- Nucleotide Metabolism: 4, 4
- Alanine and Aspartate Metabolism: 4, 5
- Threonine and Lysine Metabolism: 4, 3
- Pyrimidine metabolism: 4, 3
- Fatty Acid Metabolism: 4, 0
- Anaplerotic Reactions: 4, 4
- Lipopolysaccharide Biosynthesis / Recycling: 4, 0
- Galactose metabolism: 3, 2
- Starch and sucrose metabolism: 3, 3
- Butanoate metabolism: 3, 1
- Folate biosynthesis: 3, 0
- Fructose and mannose metabolism: 3, 1
- Glycine and Serine Metabolism: 3, 1
- NAD Metabolism: 3, 3
- PHAs Metabolism: 2, 0
- Glycerolipid metabolism: 2, 2
- Alanine, aspartate and glutamate metabolism: 2, 1
- Aromatic Compound degradation: 2, 0
- Nitrogen metabolism: 2, 1
- Citric Acid Cycle: 2, 3
- Polyprenyl Metabolism: 2, 1
- Energy Metabolism: 2, 0
- Amino Acid Metabolism: 2, 0
- Amino acids and related molecules: 2, 1
- Biomass and maintenance functions: 2, 3
- Gluconeogenesis: 2, 0
- Pentose and glucuronate interconversions: 2, 0
- Glycine, serine, alanine, and threonine metabolism: 2, 1
- Aromatic Compounds Degradation, B Ketoadipate pathway: 1, 0
- Benzoate degradation: 1, 1
- Transport, Outer Membrane: 1, 0
- Aminosugars metabolism: 1, 0
- Vitamins & Cofactor Biosynthesis: 1, 1
- Pyruvate Met: 1, 1
- Nucleotides: 1, 1
- Purine metabolism: 1, 0
- Purine metabolism (De novo): 1, 2
- IMP Biosynthesis: 1, 0
- beta-Alanine metabolism: 1, 0
- Urea cycle/amino group metabolism: 1, 0
- Cellulose Metabolism: 1, 0
- Glycine, serine and threonine metabolism: 1, 0
- One carbon pool by folate: 1, 0
- Glutamate metabolism: 1, 1
- Putative Transporters: 1, 1
- Glyoxylate and dicarboxylate metabolism: 1, 0
- Calvin cycle/Pentose phosphate pathway: 1, 1
- Central Metabolism: 1, 1
- Inositol Metabolism: 1, 0
- Nicotinate and nicotinamide metabolism: 1, 1
- Nitrite metabolism: 1, 1
- TCA cycle: 1, 1
- Histidine metabolism: 1, 2
- Pyridoxine Metabolism: 1, 0
- Secondary transporters: 1, 1
- ATP-driven transport: 1, 0
- Thiamine metabolism: 1, 0
- Tryptophan metabolism: 1, 1
- Sulfur metabolism: 1, 0
- Aminosugar metabolism: 1, 2

Biomass reaction Biomass reaction: 0.000215957 10-Formyltetrahydrofolate + 0.497466 L-Alanine + 0.000215957 S-Adenosyl-L-methionine + 0.286451 L-Arginine + 0.233442 L-Asparagine + 0.233442 L-Aspartate + 52.4155 ATP + 0.00504062 Calcium + 0.00504062 Chloride + 0.000557809 Coenzyme A + 9.68419e-05 Co2+ + 0.129292 CTP + 0.000686609 Cu2+ + 0.0886878 L-Cysteine + 0.0253397 DATP + 0.0261638 DCTP + 0.0261638 DGTP + 0.0253397 DTTP + 0.000215957 Flavin adenine dinucleotide oxidized + 0.00650293 Fe2+ + 0.00756142 Fe3+ + 0.254849 L-Glutamine + 0.254849 L-Glutamate + 0.59329 Glycine + 0.208303 GTP + 47.0666 H2O + 0.0917461 L-Histidine + 0.281354 L-Isoleucine + 0.189029 Potassium + 0.436303 L-Leucine + 0.332324 L-Lysine + 0.148832 L-Methionine + 0.00840103 Magnesium + 0.000215957 5,10-Methylenetetrahydrofolate + 0.000669178 Mn2+ + 9.68419e-05 Menaquinol 8 + 0.00177318 Nicotinamide adenine dinucleotide + 0.000432883 Nicotinamide adenine dinucleotide phosphate + 0.179414 L-Phenylalanine + 0.214074 L-Proline + 0.000215957 Pyridoxal 5'-phosphate + 0.000215957 Riboflavin + 0.208977 L-Serine + 0.004201 Sulfate + 0.000215957 5,6,7,8-Tetrahydrofolate + 0.000215957 Thiamine diphosphate + 0.245675 L-Threonine + 0.0550478 L-Tryptophan + 0.133541 L-Tyrosine + 0.0968419 Undecaprenyl-diphospho-N-acetylmuramoyl-(N-acetylglucosamine)-L-ala-D-glu-meso-2,6-diaminopimeloyl-D-ala-D-ala + 0.139553 UTP + 0.409798 L-Valine + 0.000330231 Zinc => 52.2462 ADP + 52.2462 H+ + 52.242 Phosphate + 0.749462 Diphosphate